A KEGG organism pathway
Organism: Actinoallomurus sp. NBC_01490 (Prokaryotes > Bacteria > Actinomycetota > Actinoallomurus)
Projected from a reference pathway through KEGG orthologs, so not all of it need apply to this organism.

Reaction sequence 1:
1) D-Galactose <=> alpha-D-Galactose (R10619, EC 5.1.3.3). Catalysed by aldose 1-epimerase: OG417_20140.
2) alpha-D-Galactose => alpha-D-Galactose 1-phosphate. ATP + alpha-D-Galactose <=> ADP + alpha-D-Galactose 1-phosphate (R01092, EC 2.7.1.6). Catalysed by galactokinase: galK (OG417_06295).
3) alpha-D-Galactose 1-phosphate + UDP-glucose <=> UDP-alpha-D-galactose + D-Glucose 1-phosphate. UDP-glucose + alpha-D-Galactose 1-phosphate <=> D-Glucose 1-phosphate + UDP-alpha-D-galactose (R00955, EC 2.7.7.12). Catalysed by UDPglucose--hexose-1-phosphate uridylyltransferase: galT (OG417_16690), galT (OG417_24705), galT (OG417_41670).
4) UDP-alpha-D-galactose <=> UDP-glucose. UDP-glucose <=> UDP-alpha-D-galactose (R00291, EC 5.1.3.2). Catalysed by UDP-glucose 4-epimerase: OG417_01560, galE (OG417_06310), OG417_49665.

Further reactions:
* UDP-alpha-D-galactose <=> UDP-alpha-D-galactofuranose (R00505, EC 5.4.99.9). Catalysed by UDP-galactopyranose mutase: glf (OG417_26675).
* D-Galactonate => 2-Dehydro-3-deoxy-D-galactonate. D-Galactonate <=> 2-Dehydro-3-deoxy-D-galactonate + H2O (R03033, EC 4.2.1.6). Catalysed by galactonate dehydratase: OG417_24680, OG417_28670.
* D-Tagatose <=> D-Tagatose 6-phosphate. ATP + D-Tagatose <=> ADP + D-Tagatose 6-phosphate (R02927, EC 2.7.1.101). Catalysed by tagatose kinase: OG417_31785.
* D-Tagatose 6-phosphate <=> D-Tagatose 1,6-bisphosphate. D-Tagatose 6-phosphate + ATP <=> D-Tagatose 1,6-bisphosphate + ADP (R03236, EC 2.7.1.11). Catalysed by ATP-dependent phosphofructokinase / diphosphate-dependent phosphofructokinase: OG417_19640.
* D-Galactose <=> D-Tagatose (R13545, EC 5.3.1.4). Catalysed by L-arabinose isomerase: OG417_21580.
* Lactose => alpha-D-Glucose + D-Galactose. Lactose + H2O <=> alpha-D-Glucose + D-Galactose (R01678, EC 3.2.1.23). Catalysed by beta-galactosidase: OG417_12325, OG417_22945.
* alpha-D-Glucose <=> alpha-D-Glucose 6-phosphate. ATP + alpha-D-Glucose <=> ADP + alpha-D-Glucose 6-phosphate (R01786, EC 2.7.1.2). Catalysed by glucokinase: OG417_13500, OG417_14205, OG417_19625, OG417_35490, OG417_35995, OG417_43685.
* Galactan => D-Galactose. Galactan + H2O <=> D-Galactose + Galactan (R01105, EC 3.2.1.23). Catalysed by beta-galactosidase: OG417_12325, OG417_22945; beta-galactosidase: OG417_23480, OG417_33695.
* alpha-D-Galactosyl-(1->3)-1D-myo-inositol <=> D-Galactose + myo-Inositol. alpha-D-Galactosyl-(1->3)-1D-myo-inositol + H2O <=> myo-Inositol + D-Galactose (R01194, EC 3.2.1.22). Catalysed by alpha-galactosidase: OG417_33995, OG417_38485; alpha-galactosidase: OG417_12585, OG417_13590, OG417_16705, OG417_23740, OG417_47830.
* Raffinose => Sucrose. Raffinose + H2O <=> D-Galactose + Sucrose (R01103, EC 3.2.1.22). Catalysed by alpha-galactosidase: OG417_33995, OG417_38485; alpha-galactosidase: OG417_12585, OG417_13590, OG417_16705, OG417_23740, OG417_47830.
* Sucrose => D-Glucose + D-Fructose. Sucrose + H2O <=> D-Fructose + D-Glucose (R00801, EC 3.2.1.20). Catalysed by alpha-glucosidase: OG417_13935, OG417_19000, OG417_28240, OG417_39360.
* Melibiose => D-Galactose + D-Glucose. Melibiose + H2O <=> D-Galactose + D-Glucose (R01101, EC 3.2.1.22). Catalysed by alpha-galactosidase: OG417_33995, OG417_38485; alpha-galactosidase: OG417_12585, OG417_13590, OG417_16705, OG417_23740, OG417_47830.
* Stachyose => D-Galactose + Raffinose. Stachyose + H2O <=> Raffinose + D-Galactose (R03634, EC 3.2.1.22). Catalysed by alpha-galactosidase: OG417_33995, OG417_38485; alpha-galactosidase: OG417_12585, OG417_13590, OG417_16705, OG417_23740, OG417_47830.
* D-Gal alpha 1->6D-Gal alpha 1->6D-Glucose => Melibiose + D-Galactose. D-Gal alpha 1->6D-Gal alpha 1->6D-Glucose + H2O <=> D-Galactose + Melibiose (R05549, EC 3.2.1.22). Catalysed by alpha-galactosidase: OG417_33995, OG417_38485; alpha-galactosidase: OG417_12585, OG417_13590, OG417_16705, OG417_23740, OG417_47830.
* D-Glucose 1-phosphate <=> UDP-glucose. UTP + D-Glucose 1-phosphate <=> Diphosphate + UDP-glucose (R00289, EC 2.7.7.9). Catalysed by UTP--glucose-1-phosphate uridylyltransferase: galU (OG417_44410).
* 3-beta-D-Galactosyl-sn-glycerol <=> Glycerol + D-Galactose. 3-beta-D-Galactosyl-sn-glycerol + H2O <=> D-Galactose + Glycerol (R01104, EC 3.2.1.22). Catalysed by alpha-galactosidase: OG417_33995, OG417_38485; alpha-galactosidase: OG417_12585, OG417_13590, OG417_16705, OG417_23740, OG417_47830.
* Epimelibiose <=> D-Mannose + D-Galactose. Epimelibiose + H2O <=> D-Mannose + D-Galactose (R01329, EC 3.2.1.22). Catalysed by alpha-galactosidase: OG417_33995, OG417_38485; alpha-galactosidase: OG417_12585, OG417_13590, OG417_16705, OG417_23740, OG417_47830.
* Melibiitol <=> D-Sorbitol + D-Galactose. Melibiitol + H2O <=> D-Sorbitol + D-Galactose (R02926, EC 3.2.1.22). Catalysed by alpha-galactosidase: OG417_33995, OG417_38485; alpha-galactosidase: OG417_12585, OG417_13590, OG417_16705, OG417_23740, OG417_47830.

Name of this pathway: Galactose metabolism - Actinoallomurus sp. NBC_01490
KEGG pathway actq00052
Class: Metabolism > Carbohydrate metabolism

Modules complete in this genome:
* Galactose degradation, Leloir pathway, galactose => alpha-D-glucose-1P (M00632)
* UDP-Gal biosynthesis, Gal => UDP-Gal (M00554)
* UDP-Galf biosynthesis, UDP-Glc => UDP-Galf (M01004)
